Biotin biosynthesis in Nocardioides panzhihuensis

Class: Cofactor biosynthesis. Proteins placed by automatic annotation (unreviewed entries).

Sub-pathway: 7,8-diaminononanoate from 8-amino-7-oxononanoate (SAM route)
Step 1 of 1: adenosylmethionine--8-amino-7-oxononanoate transaminase (EC 2.6.1.62). Genes: bioA (BJ988_003289, A0A7Z0DN12)
  (8S)-8-amino-7-oxononanoate + S-adenosyl-L-methionine = S-adenosyl-4-methylsulfanyl-2-oxobutanoate + (7R,8S)-7,8-diammoniononanoate [RHEA:16861]

Sub-pathway: biotin from 7,8-diaminononanoate
Step 1 of 2: dethiobiotin synthase (EC 6.3.3.3). Genes: bioD (BJ988_003291, A0A7Z0DNJ4)
  (7R,8S)-7,8-diammoniononanoate + CO2 + ATP = (4R,5S)-dethiobiotin + ADP + phosphate + 3 H(+) [RHEA:15805]
Step 2 of 2: biotin synthase (EC 2.8.1.6). Genes: bioB (BJ988_003288, A0A7Z0DN04)
  (4R,5S)-dethiobiotin + (sulfur carrier)-SH + 2 reduced [2Fe-2S]-[ferredoxin] + 2 S-adenosyl-L-methionine = (sulfur carrier)-H + biotin + 2 5'-deoxyadenosine + 2 L-methionine + 2 oxidized [2Fe-2S]-[ferredoxin] [RHEA:22060]
